S-adenosyl-L-methionine biosynthesis in Polynucleobacter aenigmaticus

Class: Amino-acid biosynthesis. Proteins placed by automatic annotation (unreviewed entries).

Sub-pathway: S-adenosyl-L-methionine from L-methionine
Step 1 of 1: methionine adenosyltransferase (EC 2.5.1.6). Genes: metK (CBI30_01470, A0A254Q0Y7)
  L-methionine + ATP + H2O = S-adenosyl-L-methionine + phosphate + diphosphate [RHEA:21080]
